Pyridoxamine anabolism

Organism: Quercus lobata
Source: Plant Reactome R-QLO-1119303

Inferred computationally, by protein orthology, from the curated rice pathway; names of forms and residue numbers follow that pathway's proteins.

Parent pathway: Cofactor biosyntheses

Steps:

Step 1: Pyridoxal kinase
Inputs: ATP + PXL
Outputs: ADP + PXLP
Compartment: cytosol
Catalyst: QL11p004195, pyridoxal kinase activity (EC 2.7.1.35)
Where:
  PXL = pyridoxal
  PXLP = pyridoxal 5'-phosphate(2-)

Genes (1): QL11p004195